# Propanoate metabolism - Moraxella cuniculi
KEGG pathway mcun00640
Organism: Moraxella cuniculi (Prokaryotes > Bacteria > other Gammaproteobacteria > Moraxella)
Genes are placed on KEGG's reference pathway by orthology. The organism may not use every step.
Class: Metabolism > Carbohydrate metabolism

[Methylcitrate cycle (module M00982, complete in this genome)]
Step 1: Oxaloacetate + Propanoyl-CoA <=> 2-Methylcitrate. 2-Methylcitrate + CoA <=> Propanoyl-CoA + Oxaloacetate + H2O (R00931, EC 2.3.3.5). Catalysed by 2-methylcitrate synthase: prpC (NCTC10297_00852).
Step 2: 2-Methylcitrate => 2-Methyl-trans-aconitate. 2-Methylcitrate <=> 2-Methyl-trans-aconitate + H2O (R11263, EC 4.2.1.117). Catalysed by 2-methylcitrate dehydratase (2-methyl-trans-aconitate forming): citB (NCTC10297_00850).
Step 3: 2-Methyl-trans-aconitate <=> (Z)-But-2-ene-1,2,3-tricarboxylate (R11264, EC 5.3.3.-). Catalysed by 2-methylaconitate isomerase: mii_1 (NCTC10297_00231), mii_2 (NCTC10297_00847).
Step 4: (Z)-But-2-ene-1,2,3-tricarboxylate <=> (2S,3R)-3-Hydroxybutane-1,2,3-tricarboxylate. (2S,3R)-3-Hydroxybutane-1,2,3-tricarboxylate <=> (Z)-But-2-ene-1,2,3-tricarboxylate + H2O (R04425, EC 4.2.1.99). Catalysed by aconitate hydratase 2 / 2-methylisocitrate dehydratase: acnB (NCTC10297_00035).
Step 5: (2S,3R)-3-Hydroxybutane-1,2,3-tricarboxylate <=> Succinate. (2S,3R)-3-Hydroxybutane-1,2,3-tricarboxylate <=> Pyruvate + Succinate (R00409, EC 4.1.3.30). Catalysed by methylisocitrate lyase: prpB (NCTC10297_00854).
Step 6: Succinate => Fumarate. Quinone + Succinate <=> Hydroquinone + Fumarate (R02164, EC 1.3.5.1). Catalysed by succinate dehydrogenase flavoprotein subunit: sdhA (NCTC10297_00464); succinate dehydrogenase iron-sulfur subunit: sdhB (NCTC10297_00463); succinate dehydrogenase cytochrome b subunit: sdhC (NCTC10297_00466); succinate dehydrogenase membrane anchor subunit: sdhD (NCTC10297_00465).
Step 7: Fumarate => (S)-Malate. (S)-Malate <=> Fumarate + H2O (R01082, EC 4.2.1.2). Catalysed by fumarate hydratase, class I: fumB (NCTC10297_00660); fumarate hydratase, class II: fumC (NCTC10297_01265).
Step 8: (S)-Malate => Oxaloacetate. (S)-Malate + NAD+ <=> Oxaloacetate + NADH + H+ (R00342, EC 1.1.1.37). Catalysed by malate dehydrogenase: mdh (NCTC10297_00713). Alternatively: (S)-Malate + Quinone <=> Oxaloacetate + Hydroquinone (R00361, EC 1.1.5.4). Catalysed by malate dehydrogenase (quinone): mqo (NCTC10297_01985).

[Further reactions]
  Propenoyl-CoA <=> 3-Hydroxypropionyl-CoA. 3-Hydroxypropionyl-CoA <=> Propenoyl-CoA + H2O (R03045, EC 4.2.1.17). Catalysed by 3-hydroxyacyl-CoA dehydrogenase / enoyl-CoA hydratase / 3-hydroxybutyryl-CoA epimerase / enoyl-CoA isomerase: fadB (NCTC10297_00567).
  Propanoyl phosphate <=> Propanoyl-CoA. Propanoyl-CoA + Orthophosphate <=> Propanoyl phosphate + CoA (R00921, EC 2.3.1.8). Catalysed by phosphate acetyltransferase: pta (NCTC10297_01972).
  Enzyme N6-(dihydrolipoyl)lysine => Enzyme N6-(lipoyl)lysine. Enzyme N6-(dihydrolipoyl)lysine + NAD+ <=> Enzyme N6-(lipoyl)lysine + NADH + H+ (R07618, EC 1.8.1.4). Catalysed by dihydrolipoyl dehydrogenase: lpd (NCTC10297_00455).
  Propanoate <=> Propanoyl phosphate. ATP + Propanoate <=> ADP + Propanoyl phosphate (R01353, EC 2.7.2.1). Catalysed by acetate kinase: ackA (NCTC10297_01973).
  Acetyl-CoA => Malonyl-CoA. ATP + Acetyl-CoA + HCO3- <=> ADP + Orthophosphate + Malonyl-CoA (R00742, EC 6.4.1.2). Catalysed by acetyl-CoA carboxylase, biotin carboxylase subunit: accC (NCTC10297_01356); acetyl-CoA carboxylase carboxyl transferase subunit alpha: accA (NCTC10297_00207); acetyl-CoA carboxylase carboxyl transferase subunit beta: accD (NCTC10297_00747); acetyl-CoA carboxylase biotin carboxyl carrier protein: accB (NCTC10297_01357).

[Compounds on the reference map, across all species]
Acetyl-CoA; Succinate; Thiamin diphosphate; Malonyl-CoA; Succinyl-CoA; beta-Alanine; Propanoyl-CoA; 2-Oxobutanoate; Glycerone phosphate; Propanoate; (S)-Lactate; 3-Oxopropanoate; (S)-Lactaldehyde; Propanal; Acrylic acid; Methylglyoxal; Propane-1,2-diol; (S)-Methylmalonyl-CoA; Propynoate; Lactoyl-CoA; Propenoyl-CoA; 3-Hydroxypropanoate; (R)-Methylmalonyl-CoA; Methylmalonate; 2-Methylcitrate; beta-Alanyl-CoA; Propanoyl phosphate; (Z)-But-2-ene-1,2,3-tricarboxylate; (2S,3R)-3-Hydroxybutane-1,2,3-tricarboxylate; Hydroxyacetone; 3-Hydroxypropionyl-CoA; Propane-1-ol; Propionyladenylate; 2-Hydroxybutanoic acid; 3-Oxopropionyl-CoA; (S)-Methylmalonate semialdehyde; Enzyme N6-(lipoyl)lysine; Enzyme N6-(dihydrolipoyl)lysine; 2-(alpha-Hydroxypropyl)thiamine diphosphate; Enzyme N6-(S-propyldihydrolipoyl)lysine; 2-Methyl-trans-aconitate

[Modules complete in this genome]
  Methylcitrate cycle (M00982)

[Related pathways]
  Glycolysis / Gluconeogenesis; Citrate cycle (TCA cycle); Glycine, serine and threonine metabolism; Cysteine and methionine metabolism; Valine, leucine and isoleucine degradation; beta-Alanine metabolism; Pyruvate metabolism; C5-Branched dibasic acid metabolism; Pantothenate and CoA biosynthesis
